Prephenate biosynthesis in Chryseobacterium polytrichastri

Class: Metabolic intermediate biosynthesis. Proteins placed by automatic annotation (unreviewed entries).

Other members. Genes: SAMN05444267_10602 (A0A1M7KDQ6)
